Gut microbiome atlas model msp_1508: Drug metabolism - other enzymes
Organism: unclassified Ruminococcaceae (metagenomic species pangenome msp_1508)
9 reactions.
The model file names no subsystems; reactions are grouped by the subsystem or pathway that their identifiers have in BiGG, VMH, KEGG or MetaCyc, so a group may be only a fragment of its pathway.

- NH3 + Doxifluridine => H2O + H+ + 5'-Deoxy-5-fluorocytidine in the cytosol. 5'-deoxy-5-fluorocytidine aminohydrolase (EC 3.5.4.5), no gene assigned.
- H2O + 5-Fluorodihydrouracil => H+ + 2-Fluoro-3-ureidopropionic acid in the cytosol. 5,6-dihydro-5-fluorouracil amidohydrolase (EC 3.5.2.2), no gene assigned.
- PRPP + 5-FU => PPi + 5-Fluorouridine monophosphate in the cytosol. 5-fluorouridine monophosphate:diphosphate (EC 2.4.2.10), no gene assigned.
- ATP + 5-Fluorouridine <=> ADP + 5-Fluorouridine monophosphate in the cytosol. ATP:5-fluorouridine 5'-phosphotransferase (EC 2.7.1.48), no gene assigned.
- PRPP + Mercaptopurine <=> PPi + 6-Thioinosine 5'-monophosphate in the cytosol. 6-thioinosine 5'-monophosphate:diphosphate (EC 2.4.2.8), no gene assigned.
- H2O + NAD + 6-Thioinosine 5'-monophosphate <=> NADH + H+ + 6-Thioxanthine 5'-monophosphate in the cytosol. 6-thioinosine 5'-monophosphate:NAD+ oxidoreductase (EC 1.1.1.205), no gene assigned.
- PRPP + 6-Methylmercaptopurine => PPi + 6-Methylthioinosine-5'-monophosphate in the cytosol. 6-methylthiopurine 5'-monophosphate ribonucleotide:diphosphate (EC 2.4.2.8), no gene assigned.
- PRPP + Thioguanine <=> PPi + 6-Thioguanosine monophosphate in the cytosol. 6-thioguanosine monophosphate:diphosphate (EC 2.4.2.8), no gene assigned.
- PPi + AMP + L-Glutamate + H+ + 6-Thioguanosine monophosphate => H2O + ATP + L-Glutamine + 6-Thioxanthine 5'-monophosphate in the cytosol. 6-thioxanthine 5'-monophosphate:L-glutamine amido-ligase (EC 6.3.5.2), no gene assigned.